Organism: Niallia alba. Proteins placed by automatic annotation (unreviewed entries).

Sub-pathway: XMP from IMP
Step 1 of 1: IMP dehydrogenase (EC 1.1.1.205). Genes: guaB (HHU08_00075, A0A7Y0PK16)
  IMP + NAD(+) + H2O = XMP + NADH + H(+) [RHEA:11708]

Pathway: XMP biosynthesis via de novo pathway (purine metabolism) in Niallia alba.
